L-histidine degradation into L-glutamate in Fervidobacterium nodosum Rt17-B1

Class: Amino-acid degradation. Proteins placed by automatic annotation (unreviewed entries).

Sub-pathway: N-formimidoyl-L-glutamate from L-histidine
Step 1 of 3: histidine ammonia-lyase (EC 4.3.1.3). Genes: Fnod_0129 (A7HJB3)
  L-histidine = trans-urocanate + NH4(+) [RHEA:21232]

Not placed at a step:
Other members. Genes: Fnod_0808 (A7HL78)
